Gamma-glutamyl cycle

Organism: Aegilops tauschii
Source: Plant Reactome R-ATA-1119342

Inferred computationally, by protein orthology, from the curated rice pathway; names of forms and residue numbers follow that pathway's proteins.

Parent pathway: Cofactor biosyntheses

Steps in order:

1. 5-oxoprolinase (ATP-hydrolysing)
OPRO + H2O + ATP → L-Glu + Pi + ADP
Compartment: cytosol
Catalyst: AET6Gv20764300, 5-oxoprolinase (ATP-hydrolyzing) activity (EC 3.5.2.9)
Where:
  OPRO = 5-oxo-L-prolinate
  L-Glu = L-glutamate(1-)
Leads to: step 2

2. Glutamate--cysteine ligase
L-Cys + L-Glu + ATP → gGluCys + Pi + ADP
Compartment: cytosol
Catalyst: AET1Gv20183200, glutamate-cysteine ligase activity (EC 6.3.2.2)
Where:
  L-Cys = L-cysteine zwitterion
  gGluCys = L-gamma-glutamyl-L-cysteinate(1-)
Leads to: step 3

3. glutathione synthetase
gGluCys + ATP + Gly → GSH + Pi + ADP
Compartment: cytosol
Catalyst: Glutathione synthase., glutathione synthase activity (EC 6.3.2.3)
Where:
  Gly = glycine zwitterion
  GSH = glutathionate(1-)
  Glutathione synthase. = any of AET5Gv20256100, LOC109763736, LOC109785372

Genes (5): AET1Gv20183200, AET5Gv20256100, AET6Gv20764300, LOC109763736, LOC109785372